Membrane Lipid Metabolism in Pseudomonas zeshuii KACC 15471
Subsystem of EMBL GEMs Pseudomonas zeshuii KACC 15471, a genome-scale metabolic model of Pseudomonas zeshuii KACC 15471. It holds 50 reactions and 25 genes.
The model file names no subsystems; reactions are grouped by the subsystem or pathway that their identifiers have in BiGG, VMH, KEGG or MetaCyc, so a group may be only a fragment of its pathway.

reaction | equation | compartment | EC | gene rule | PMID
Acyl-CoA dehydrogenase (butanoyl-CoA) | Butanoyl-CoA + FAD ⇌ Crotonoyl-CoA + FADH2 | cytosol | 1.3.99.3 | WP_010796025.1 or WP_010798237.1 or WP_073449801.1 or WP_073450134.1 | -
3-hydroxyacyl-CoA dehydratase (3-hydroxybutanoyl-CoA) | (S)-3-Hydroxybutanoyl-CoA ⇌ Crotonoyl-CoA + H2O | cytosol | 4.2.1.55 | WP_010797694.1 or WP_010798238.1 | -
Acyl-CoA dehydrogenase (hexanoyl-CoA) | FAD + Hexanoyl-CoA (n-C6:0CoA) ⇌ FADH2 + Trans-Hex-2-enoyl-CoA | cytosol | 1.3.99.3 | WP_010796025.1 or WP_010798237.1 or WP_073449801.1 or WP_073450134.1 | -
3-hydroxyacyl-CoA dehydratase (3-hydroxyhexanoyl-CoA) | (S)-3-Hydroxyhexanoyl-CoA ⇌ H2O + Trans-Hex-2-enoyl-CoA | cytosol | 4.2.1.74 | WP_010797694.1 or WP_010798010.1 or WP_010798238.1 | -
Acyl-CoA dehydrogenase (octanoyl-CoA) | FAD + Octanoyl-CoA (n-C8:0CoA) ⇌ FADH2 + Trans-Oct-2-enoyl-CoA | cytosol | 1.3.99.3 | WP_010796025.1 or WP_073449801.1 or WP_073450134.1 | -
3-hydroxyacyl-CoA dehydratase (3-hydroxyoctanoyl-CoA) | (S)-3-Hydroxyoctanoyl-CoA ⇌ H2O + Trans-Oct-2-enoyl-CoA | cytosol | 4.2.1.74 | WP_010797694.1 or WP_010798010.1 or WP_010798238.1 | -
Acyl-CoA dehydrogenase (dodecanoyl-CoA) | Dodecanoyl-CoA (n-C12:0CoA) + FAD → Trans-Dodec-2-enoyl-CoA + FADH2 | cytosol | 1.3.99.3 | WP_010796025.1 or WP_073449801.1 or WP_073450134.1 | -
3-hydroxyacyl-CoA dehydratase (3-hydroxydodecanoyl-CoA) | (S)-3-Hydroxydodecanoyl-CoA ⇌ Trans-Dodec-2-enoyl-CoA + H2O | cytosol | 4.2.1.74 | WP_010797694.1 or WP_010798238.1 | -
Acyl-CoA dehydrogenase (tetradecanoyl-CoA) | FAD + Tetradecanoyl-CoA (n-C14:0CoA) ⇌ FADH2 + Trans-Tetradec-2-enoyl-CoA | cytosol | 1.3.99.3 | WP_010796025.1 or WP_073449801.1 or WP_073450134.1 | -
3-cis-2-trans-enoyl-CoA isomerase | Tetradecenoyl-CoA (n-C14:1CoA) ⇌ Trans-Tetradec-2-enoyl-CoA | cytosol | 5.3.3.8 | WP_010798852.1 | -
3-hydroxyacyl-CoA dehydratase (3-hydroxytetradecanoyl-CoA) | (S)-3-Hydroxytetradecanoyl-CoA ⇌ H2O + Trans-Tetradec-2-enoyl-CoA | cytosol | 4.2.1.74 | WP_010797694.1 or WP_010798010.1 or WP_010798238.1 | -
Acyl-CoA dehydrogenase (octadecanoyl-CoA) | FAD + Stearoyl-CoA (n-C18:0CoA) ⇌ FADH2 + Trans-Octadec-2-enoyl-CoA | cytosol | - | WP_010796025.1 or WP_073449801.1 or WP_073450134.1 | -
3-cis-2-trans-enoyl-CoA isomerase | Octadecenoyl-CoA (n-C18:1CoA) ⇌ Trans-Octadec-2-enoyl-CoA | cytosol | 5.3.3.8 | WP_010798852.1 | -
3-hydroxyacyl-CoA dehydratase (3-hydroxyoctadecanoyl-CoA) | (S)-3-Hydroxyoctadecanoyl-CoA ⇌ H2O + Trans-Octadec-2-enoyl-CoA | cytosol | 4.2.1.134 | - | -
3-cis-2-trans-enoyl-CoA isomerase | Hexadecenoyl-CoA (n-C16:1CoA) ⇌ Trans-Hexadec-2-enoyl-CoA | cytosol | 5.3.3.8 | WP_010798852.1 | -
Acyl-CoA dehydrogenase (hexadecanoyl-CoA) | FAD + Palmitoyl-CoA (n-C16:0CoA) ⇌ FADH2 + Trans-Hexadec-2-enoyl-CoA | cytosol | 1.3.99.3 | WP_010796025.1 or WP_073449801.1 or WP_073450134.1 | -
3-hydroxyacyl-CoA dehydratase (3-hydroxyhexadecanoyl-CoA) | (S)-3-Hydroxyhexadecanoyl-CoA ⇌ H2O + Trans-Hexadec-2-enoyl-CoA | cytosol | 4.2.1.74 | WP_010797694.1 or WP_010798010.1 or WP_010798238.1 | -
Acetyl-CoA C-acetyltransferase | 2 Acetyl-CoA ⇌ Acetoacetyl-CoA + CoA | cytosol | 2.3.1.9 | WP_010795909.1 or WP_010797343.1 | -
3-hydroxyacyl-CoA dehydrogenase (acetoacetyl-CoA) | Acetoacetyl-CoA + H+ + NADH ⇌ (S)-3-Hydroxybutanoyl-CoA + NAD+ | cytosol | 1.1.1.35 | WP_010797337.1 | -
3-hydroxyacyl-CoA dehydrogenase (acetoacetyl-CoA) | (S)-3-Hydroxybutanoyl-CoA + NAD+ → Acetoacetyl-CoA + H+ + NADH | cytosol | 1.1.1.35 | WP_010797694.1 or WP_010798235.1 or WP_010798852.1 | -
3-ketoacyl-CoA thiolase | Acetoacetyl-CoA + CoA → 2 Acetyl-CoA | cytosol | 2.3.1.9 | WP_010797695.1 or WP_037030224.1 | -
Acetyl-CoA C-acyltransferase (butanoyl-CoA) (r) | Acetyl-CoA + Butanoyl-CoA ⇌ 3-Oxohexanoyl-CoA + CoA | cytosol | 2.3.1.9 | WP_010795909.1 | -
3-hydroxyacyl-CoA dehydrogenase (3-oxohexanoyl-CoA) | 3-Oxohexanoyl-CoA + H+ + NADH ⇌ (S)-3-Hydroxyhexanoyl-CoA + NAD+ | cytosol | 1.1.1.35 | WP_010797337.1 | -
3-hydroxyacyl-CoA dehydrogenase (3-oxohexanoyl-CoA) | (S)-3-Hydroxyhexanoyl-CoA + NAD+ → 3-Oxohexanoyl-CoA + H+ + NADH | cytosol | 1.1.1.35 | WP_010797694.1 or WP_010798235.1 or WP_010798852.1 | -
Acetyl-CoA C-acyltransferase (hexanoyl-CoA) (r) | Acetyl-CoA + Hexanoyl-CoA (n-C6:0CoA) ⇌ 3-Oxooctanoyl-CoA + CoA | cytosol | 2.3.1.9 | WP_010795909.1 | -
3-hydroxyacyl-CoA dehydrogenase (3-oxooctanoyl-CoA) | 3-Oxooctanoyl-CoA + H+ + NADH ⇌ (S)-3-Hydroxyoctanoyl-CoA + NAD+ | cytosol | 1.1.1.35 | WP_010797337.1 | -
3-hydroxyacyl-CoA dehydrogenase (3-oxooctanoyl-CoA) | (S)-3-Hydroxyoctanoyl-CoA + NAD+ → 3-Oxooctanoyl-CoA + H+ + NADH | cytosol | 1.1.1.35 | WP_010797694.1 or WP_010798235.1 or WP_010798852.1 | -
Acetyl-CoA C-acyltransferase (octanoyl-CoA) (r) | Acetyl-CoA + Octanoyl-CoA (n-C8:0CoA) ⇌ 3-Oxodecanoyl-CoA + CoA | cytosol | 2.3.1.9 | WP_010795909.1 | -
3-hydroxyacyl-CoA dehydrogenase (3-oxodecanoyl-CoA) | 3-Oxodecanoyl-CoA + H+ + NADH ⇌ (S)-3-Hydroxydecanoyl-CoA + NAD+ | cytosol | 1.1.1.35 | WP_010797337.1 | -
3-hydroxyacyl-CoA dehydratase (3-hydroxydecanoyl-CoA) | (S)-3-Hydroxydecanoyl-CoA ⇌ Trans-Dec-2-enoyl-CoA + H2O | cytosol | 4.2.1.74 | WP_010797694.1 or WP_010798010.1 or WP_010798238.1 | -
Acyl-CoA dehydrogenase (decanoyl-CoA) | Decanoyl-CoA (n-C10:0CoA) + FAD ⇌ Trans-Dec-2-enoyl-CoA + FADH2 | cytosol | 1.3.99.3 | WP_010796025.1 or WP_073449801.1 or WP_073450134.1 | -
3-hydroxyacyl-CoA dehydrogenase (3-oxodecanoyl-CoA) | (S)-3-Hydroxydecanoyl-CoA + NAD+ → 3-Oxodecanoyl-CoA + H+ + NADH | cytosol | 1.1.1.35 | WP_010797694.1 or WP_010798235.1 or WP_010798852.1 | -
Acetyl-CoA C-acyltransferase (dodecanoyl-CoA) (r) | Acetyl-CoA + Dodecanoyl-CoA (n-C12:0CoA) ⇌ 3-Oxotetradecanoyl-CoA + CoA | cytosol | 2.3.1.9 | WP_010795909.1 | -
3-hydroxyacyl-CoA dehydrogenase (3-oxotetradecanoyl-CoA) | 3-Oxotetradecanoyl-CoA + H+ + NADH ⇌ (S)-3-Hydroxytetradecanoyl-CoA + NAD+ | cytosol | 1.1.1.35 | WP_010797337.1 | -
3-hydroxyacyl-CoA dehydrogenase (3-oxotetradecanoyl-CoA) | (S)-3-Hydroxytetradecanoyl-CoA + NAD+ → 3-Oxotetradecanoyl-CoA + H+ + NADH | cytosol | 1.1.1.35 | WP_010797694.1 or WP_010798235.1 or WP_010798852.1 | -
Acetyl-CoA C-acyltransferase (tetradecanoyl-CoA) (r) | Acetyl-CoA + Tetradecanoyl-CoA (n-C14:0CoA) ⇌ 3-Oxohexadecanoyl-CoA + CoA | cytosol | 2.3.1.9 | WP_010795909.1 | -
3-hydroxyacyl-CoA dehydrogenase (3-oxohexadecanoyl-CoA) | 3-Oxohexadecanoyl-CoA + H+ + NADH ⇌ (S)-3-Hydroxyhexadecanoyl-CoA + NAD+ | cytosol | 1.1.1.35 | WP_010797337.1 | -
3-hydroxyacyl-CoA dehydrogenase (3-oxohexadecanoyl-CoA) | (S)-3-Hydroxyhexadecanoyl-CoA + NAD+ → 3-Oxohexadecanoyl-CoA + H+ + NADH | cytosol | 1.1.1.35 | WP_010797694.1 or WP_010798235.1 or WP_010798852.1 | -
Acetyl-CoA acyltransferase (hexadecanoyl-CoA), (r) | 3-Oxooctadecanoyl-CoA + CoA ⇌ Acetyl-CoA + Palmitoyl-CoA (n-C16:0CoA) | cytosol | - | WP_010795909.1 | -
Acetyl-CoA carboxylase | Acetyl-CoA + ATP + Bicarbonate → ADP + H+ + Malonyl-CoA + Phosphate | cytosol | 6.4.1.2 | WP_010794939.1 and WP_010795424.1 and WP_019364447.1 and WP_073449460.1 | -
Malonyl-CoA-ACP transacylase | Acyl carrier protein + Malonyl-CoA ⇌ CoA + Malonyl-[acyl-carrier protein] | cytosol | 2.3.1.86 | WP_010797731.1 or WP_010798973.1 or (WP_007160597.1 and WP_010798973.1) | -
Beta-ketoacyl-ACP synthase | Acetyl-ACP + H+ + Malonyl-[acyl-carrier protein] → Acyl carrier protein + Acetoacetyl-ACP + CO2 | cytosol | 2.3.1.86 | WP_010795105.1 or WP_010797836.1 | -
Acetyl-CoA ACP transacylase | Acyl carrier protein + Acetyl-CoA ⇌ Acetyl-ACP + CoA | cytosol | 2.3.1.86 | WP_010795105.1 or WP_010797836.1 or (WP_007160597.1 and WP_010795105.1) | -
Beta-ketoacyl-ACP synthase (2) | Acetyl-CoA + H+ + Malonyl-[acyl-carrier protein] → Acetoacetyl-ACP + CO2 + CoA | cytosol | 2.3.1.180 | WP_010795105.1 | -
Malonyl-ACP decarboxylase | H+ + Malonyl-[acyl-carrier protein] → Acetyl-ACP + CO2 | cytosol | 4.1.1.87 | WP_010795105.1 or WP_010797836.1 or (WP_010798975.1 and WP_010798976.1) | -
Acetyl-CoA C-acyltransferase (decanoyl-CoA) (r) | 3-Oxododecanoyl-CoA + CoA → Acetyl-CoA + Decanoyl-CoA (n-C10:0CoA) | cytosol | 2.3.1.9 | WP_010795909.1 | -
3-hydroxyacyl-CoA dehydrogenase (3-oxododecanoyl-CoA) | 3-Oxododecanoyl-CoA + H+ + NADH ⇌ (S)-3-Hydroxydodecanoyl-CoA + NAD+ | cytosol | 1.1.1.35 | WP_010797337.1 | -
3-hydroxyacyl-CoA dehydrogenase (3-oxododecanoyl-CoA) | (S)-3-Hydroxydodecanoyl-CoA + NAD+ → 3-Oxododecanoyl-CoA + H+ + NADH | cytosol | 1.1.1.35 | WP_010797694.1 or WP_010798235.1 or WP_010798852.1 | -
3-hydroxyacyl-CoA dehydrogenase (3-oxooctadecanoyl-CoA), peroxisomal | 3-Oxooctadecanoyl-CoA + H+ + NADH ⇌ (S)-3-Hydroxyoctadecanoyl-CoA + NAD+ | cytosol | 1.1.1.35 | WP_010797337.1 | -
3-hydroxyacyl-CoA dehydrogenase (3-oxooctadecanoyl-CoA) | (S)-3-Hydroxyoctadecanoyl-CoA + NAD+ → 3-Oxooctadecanoyl-CoA + H+ + NADH | cytosol | 1.1.1.35 | WP_010798852.1 | -